AGORA2 Eubacterium limosum ERR2221373: Butanoate metabolism
Organism: Eubacterium limosum ERR2221373
10 reactions and 13 genes.

1. acetolactate decarboxylase (ACLDC), EC 4.1.1.5
   (S)-2-Acetolactate + H+ -> (R)-Acetoin + CO2  (cytosol)
   Genes: ERR2221373.contigs.RAST.CDS.3940
   MetaNetX MNXR79588

2. acetoin dehydrogenase complex (ACTNDH), EC 2.3.1.190
   (R)-Acetoin + CoA + NAD+ <-> Acetaldehyde + Acetyl-CoA + H+ + NADH  (cytosol)
   Genes: ERR2221373.contigs.RAST.CDS.1711 and ERR2221373.contigs.RAST.CDS.1714 and unknown gene and ERR2221373.contigs.RAST.CDS.1712
   MetaNetX MNXR9077

3. Acetyl-CoA:acetoacetyl-CoA transferase, reversible (ACACCTr), EC 2.8.3.8
   Acetoacetyl-CoA + Acetate <-> Acetoacetate + Acetyl-CoA  (cytosol)
   Genes: unknown gene and ERR2221373.contigs.RAST.CDS.1828
   MetaNetX MNXR340

4. acetyl-CoA: 4-hydroxybutanoate CoA transferase (ACCOAT), EC 2.8.3.-
   4-Hydroxybutanoate + Acetyl-CoA <-> 4-Hydroxybutyryl-CoA + Acetate  (cytosol)
   Genes: ERR2221373.contigs.RAST.CDS.1298
   MetaNetX MNXR16028

5. Butyryl-CoA:acetate CoA-transferase (BTCOAACCOAT), EC 2.8.3.8
   Acetate + Butanoyl-CoA -> Acetyl-CoA + Butyrate  (cytosol)

6. acyl-CoA dehydrogenase (butanoyl-CoA) (ACOAD1i)
   crotonoyl-CoA(4-) + H+ + NADH -> Butanoyl-CoA + NAD+  (cytosol)
   Genes: ERR2221373.contigs.RAST.CDS.3199 or ERR2221373.contigs.RAST.CDS.1829 or ERR2221373.contigs.RAST.CDS.2113 or ERR2221373.contigs.RAST.CDS.756

7. Conversion of crotonoyl-CoA to butyryl-CoA by Bcd-Etf complex (BTCOADH)
   crotonoyl-CoA(4-) + Oxidized ferredoxin + 2 H+ + 2 NADH <-> Butanoyl-CoA + Reduced ferredoxin + 2 NAD+  (cytosol)

8. Phosphate butyryltransferase (EC 2.3.1.19) (PBUTT)
   Butanoyl-CoA + phosphate <-> Butanoyl phosphate + CoA  (cytosol)
   Genes: ERR2221373.contigs.RAST.CDS.119 or ERR2221373.contigs.RAST.CDS.3687
   MetaNetX MNXR5821

9. acetoacetyl-CoA reductase reversible (PHPB2i)
   Acetoacetyl-CoA + H+ + NADPH -> (S)-3-hydroxybutanoyl-CoA(4-) + NADP+  (cytosol)
   Genes: ERR2221373.contigs.RAST.CDS.3200

10. (S)-3-Hydroxybutanoyl-coa[c] 3-epimerase (3HBCOAE), EC 5.1.2.3
   (S)-3-hydroxybutanoyl-CoA(4-) <-> (R)-3-hydroxybutanoyl-CoA(4-)  (cytosol)
   MetaNetX MNXR6494

Genes: ERR2221373.contigs.RAST.CDS.1828, ERR2221373.contigs.RAST.CDS.1298, ERR2221373.contigs.RAST.CDS.3940, ERR2221373.contigs.RAST.CDS.3199, ERR2221373.contigs.RAST.CDS.1829, ERR2221373.contigs.RAST.CDS.2113, ERR2221373.contigs.RAST.CDS.756, ERR2221373.contigs.RAST.CDS.1711, ERR2221373.contigs.RAST.CDS.1714, ERR2221373.contigs.RAST.CDS.1712, ERR2221373.contigs.RAST.CDS.119, ERR2221373.contigs.RAST.CDS.3687, ERR2221373.contigs.RAST.CDS.3200